Formation of the Early Elongation Complex

Organism: Danio rerio
Source: Reactome R-DRE-113418; GO: transcription elongation by RNA polymerase II (GO:0006368)

Inferred computationally, by protein orthology, from the curated human pathway; names of forms and residue numbers follow that pathway's proteins.

References, PMID: 11940650, 10916156

Part of: RNA Polymerase II Transcription Elongation

Steps in order:

1. Hypophosphorylation of RNA Pol II CTD by FCP1P protein
Reaction: capped pre-mRNA:CBC:RNA Pol II (phosphorylated) complex + CTDP1 + TFIIH → RNA Pol II (hypophosphorylated):capped pre-mRNA complex + TFIIH
Location: nucleoplasm
Catalysed by: CTDP1, phosphoprotein phosphatase activity (EC 3.1.3.55)
Where:
  capped pre-mRNA:CBC:RNA Pol II (phosphorylated) complex = complex of Cap Binding Complex (CBC), RNA Polymerase II (phosphorylated):TFIIF:capped pre-mRNA
  Cap Binding Complex (CBC) = complex of NCBP2, Ghost homologue of NCBP1
  RNA Polymerase II (phosphorylated):TFIIF:capped pre-mRNA = complex of RNA polymerase II (phosphorylated):TFIIF complex, capped pre-mRNA
  RNA polymerase II (phosphorylated):TFIIF complex = complex of RNA Polymerase II holoenzyme complex (phosphorylated), TFIIF
  RNA Polymerase II holoenzyme complex (phosphorylated) = complex of POLR2F, POLR2J, POLR2I, POLR2C, polr2eb, POLR2B, POLR2G, Ghost homologue of POLR2D, POLR2L, phospho-polr2a {O-phospho-L-serine at 1843, O-phospho-L-serine at 1850, O-phospho-L-serine at 1857, O-phospho-L-serine at 1864, O-phospho-L-serine at 1871, O-phospho-L-serine at 1878, O-phospho-L-serine at 1892, O-phospho-L-serine at 1899, O-phospho-L-serine at 1906, O-phospho-L-serine at 1913, O-phospho-L-serine at 1920, O-phospho-L-serine at 1927, O-phospho-L-serine at 1934}, POLR2K, POLR2H
  TFIIF = complex of gtf2f2a, GTF2F1
  TFIIH = complex of GTF2H5, GTF2H3, GTF2H1, ERCC3, GTF2H2, CAK, ERCC2, GTF2H4
  CAK = complex of Ghost homologue of CCNH, CDK7, MNAT1
  RNA Pol II (hypophosphorylated):capped pre-mRNA complex = complex of Cap Binding Complex (CBC), CTDP1, RNA Polymerase II holoenzyme complex (hypophosphorylated):TFIIF complex, capped pre-mRNA
  RNA Polymerase II holoenzyme complex (hypophosphorylated):TFIIF complex = complex of POLR2F, POLR2I, POLR2C, polr2eb, Ghost homologue of POLR2D, POLR2H, POLR2J, POLR2B, POLR2G, POLR2L, POLR2K, phospho-polr2a {O-phospho-L-serine at 1843, O-phospho-L-serine at 1850, O-phospho-L-serine at 1857, O-phospho-L-serine at 1864, O-phospho-L-serine at 1871, O-phospho-L-serine at 1878, O-phospho-L-serine at 1892, O-phospho-L-serine at 1899, O-phospho-L-serine at 1906, O-phospho-L-serine at 1913, O-phospho-L-serine at 1920, O-phospho-L-serine at 1927, O-phospho-L-serine at 1934}, TFIIF
References, PMID: 12370301, 9765293
Followed by: step 2

2. DSIF complex binds to RNA Pol II (hypophosphorylated)
Reaction: RNA Pol II (hypophosphorylated):capped pre-mRNA complex + DSIF complex → RNA Pol II (hypophosphorylated) complex bound to DSIF protein
Location: nucleoplasm
Where:
  DSIF complex = complex of phospho-supt5h, supt4h1
  phospho-supt5h: with phosphorylated residue
  RNA Pol II (hypophosphorylated) complex bound to DSIF protein = complex of RNA Pol II (hypophosphorylated):capped pre-mRNA complex, DSIF complex
References, PMID: 9450929, 12653964
Follows, from another pathway: Formation of DSIF complex (in RNA Polymerase II Pre-transcription Events)
Followed by: step 3

3. Formation of DSIF:NELF:early elongation complex
Reaction: RNA Pol II (hypophosphorylated) complex bound to DSIF protein + NELF complex + NTP(4-) → DSIF:NELF:early elongation complex + NTP(4-)
Location: nucleoplasm
Where:
  NELF complex = complex of NELFB, NELFCD, Ghost homologue of NELFE, NELFA
  NTP(4-) = nucleoside 5'-triphoshate(4-)
  DSIF:NELF:early elongation complex = complex of RNA Pol II (hypophosphorylated) complex bound to DSIF protein, NELF complex
References, PMID: 11940650
Leads on, in another pathway, to: Abortive termination of early transcription elongation by DSIF:NELF (in RNA Polymerase II Pre-transcription Events)

Genes (29): A0A8M3BEN4, cdk7, ctdp1, ercc2, ercc3, gtf2f1, gtf2f2a, gtf2h1, gtf2h2, gtf2h3, gtf2h4, gtf2h5, ncbp2, nelfa, nelfb, nelfcd, polr2a, polr2b, polr2c, polr2eb, polr2f, polr2g, polr2h, polr2i, polr2j, polr2k, polr2l, supt4h1, supt5h